Pitalicum (Penicillium-GEMs): L-isoleucine degradation I
Organism: Penicillium italicum
5 reactions and 9 genes.
The model file names no subsystems; reactions are grouped by the subsystem or pathway that their identifiers have in BiGG, VMH, KEGG or MetaCyc, so a group may be only a fragment of its pathway.

- (2S,3S)-3-hydroxy-2-methylbutanoyl-CoA ⇌ (E)-2-methylcrotonoyl-CoA + H2O in the CCO-CYTOSOL. Tiglyl-CoA hydratase, encoded by KGO76996.1.
- an oxidized electron-transfer flavoprotein + 2-methylbutanoyl-CoA + H+ ⇌ a reduced electron-transfer flavoprotein + (E)-2-methylcrotonoyl-CoA in the CCO-CYTOSOL. no name ENZRXN-13085, encoded by KGO75026.1.
- CoA + (S)-3-methyl-2-oxopentanoate + NAD+ ⇌ NADH + CO2 + 2-methylbutanoyl-CoA in the CCO-CYTOSOL. (S)-3-methyl-2-oxopentanoate dehydrogenase (acylating), encoded by (KGO74772.1) and (KGO77392.1) and (KGO78530.1) and (KGO74537.1).
- NAD+ + (2S,3S)-3-hydroxy-2-methylbutanoyl-CoA ⇌ 2-methylacetoacetyl-CoA + H+ + NADH in the CCO-CYTOSOL. no name ENZRXN-12238, encoded by KGO77892.1.
- 2-methylacetoacetyl-CoA + CoA ⇌ acetyl-CoA + propanoyl-CoA in the CCO-CYTOSOL. no name ENZRXN-12259, encoded by KGO72718.1 or KGO77683.1.

Genes: KGO76996.1, KGO75026.1, KGO72718.1, KGO77683.1, KGO74772.1, KGO77392.1, KGO78530.1, KGO74537.1, KGO77892.1